# Bordetella genomosp. 13 AU7206

Carbohydrate-active enzymes of this genome, by CAZy family (locus or protein name [GenBank protein]).
Taxonomy ID: 463040
Lineage: cellular organisms; Bacteria; Pseudomonadati; Pseudomonadota; Betaproteobacteria; Burkholderiales; Alcaligenaceae; Bordetella
Glycoside Hydrolases (GH) in 27 proteins; GlycosylTransferases (GT) in 58 proteins; Polysaccharide Lyases (PL) in 1 proteins; Carbohydrate Esterases (CE) in 1 proteins; Carbohydrate-Binding Modules (CBM) in 6 proteins

GH1 (1): CAL15_23425 [ARP97064.1]
GH3 (2): CAL15_10815 [ARP94834.1]; CAL15_02640 [ARP93375.1]
GH8 (1): CAL15_24010 [ARP97629.1]
GH13 (3): CAL15_06910 [ARP94137.1]; CAL15_06880 [ARP94133.1]; CAL15_06905 [ARP94136.1]
GH15 (1): CAL15_19230 [ARP96317.1]
GH23 (2): CAL15_06065 [ARP93985.1]; CAL15_22645 [ARP96918.1]
GH23+CBM50+CBM50 (1): CAL15_20360 [ARP96505.1]
GH31 (1): CAL15_19850 [ARP96421.1]
GH73 (1): CAL15_07895 [ARP94311.1]
GH77 (1): CAL15_06885 [ARP94134.1]
GH102 (1): CAL15_01870 [ARP97232.1]
GH103 (2): CAL15_16095 [ARP95763.1]; CAL15_15835 [ARP95719.1]
GH148 (1): CAL15_23910 [ARP97150.1]
GH186 (1): CAL15_05420 [ARP97296.1]
GHnc (5): CAL15_18530 [ARP96189.1]; CAL15_11205 [ARP94894.1]; CAL15_03195 [ARP93468.1]; CAL15_02465 [ARP93346.1]; CAL15_07540 [ARP94245.1]
GT2 (13): CAL15_00045 [ARP92908.1]; CAL15_12330 [ARP95093.1]; CAL15_12315 [ARP95090.1]; CAL15_01150 [ARP93110.1]; CAL15_19130 [ARP96297.1]; CAL15_23920 [ARP97624.1]; CAL15_01435 [ARP93163.1]; CAL15_23940 [ARP97155.1]; CAL15_13045 [ARP97431.1]; CAL15_23995 [ARP97163.1]; CAL15_06960 [ARP94145.1]; CAL15_05415 [ARP93874.1]; CAL15_22985 [ARP96983.1]
GT2+GT4 (1): CAL15_22960 [ARP96978.1]
GT4 (13): CAL15_19700 [ARP96397.1]; CAL15_04260 [ARP93663.1]; CAL15_23430 (fragment) [ARP97617.1]; CAL15_06935 [ARP94140.1]; CAL15_06970 [ARP94146.1]; CAL15_04250 [ARP93661.1]; CAL15_01145 [ARP93109.1]; CAL15_22720 [ARP96933.1]; CAL15_20480 [ARP96529.1]; CAL15_12305 [ARP97423.1]; CAL15_12320 [ARP95091.1]; CAL15_04240 [ARP93659.1]; CAL15_04255 [ARP93662.1]
GT4+GT4 (1): CAL15_24160 [ARP97190.1]
GT5 (1): CAL15_06915 [ARP94138.1]
GT9 (6): CAL15_11125 [ARP97402.1]; CAL15_06950 [ARP94143.1]; CAL15_22945 [ARP96975.1]; CAL15_13745 [ARP95354.1]; CAL15_06965 [ARP97327.1]; CAL15_11745 [ARP94990.1]
GT19 (1): CAL15_07650 [ARP94263.1]
GT20 (1): CAL15_11650 [ARP94973.1]
GT26 (1): CAL15_23960 [ARP97157.1]
GT28 (1): CAL15_19960 [ARP96440.1]
GT30 (1): CAL15_22940 [ARP96974.1]
GT35 (1): CAL15_05365 [ARP93864.1]
GT41+GT56 (1): CAL15_08045 [ARP94341.1]
GT51 (4): CAL15_21005 [ARP96624.1]; CAL15_14340 [ARP95461.1]; CAL15_23355 [ARP97052.1]; CAL15_14635 [ARP97460.1]
GT73 (1): CAL15_20485 [ARP96530.1]
GT104 (1): CAL15_11235 [ARP94900.1]
GT107 (1): CAL15_06530 [ARP94069.1]
GT107+GT107 (1): CAL15_06500 [ARP94063.1]
GT119 (2): CAL15_19965 [ARP96441.1]; CAL15_02380 [ARP93331.1]
GT121 (1): CAL15_23000 [ARP96986.1]
GTnc (3): CAL15_22990 [ARP96984.1]; CAL15_06535 [ARP94070.1]; CAL15_23905 [ARP97149.1]
PL1 (1): CAL15_19670 [ARP96393.1]
CE11 (1): CAL15_19930 [ARP96434.1]
CBM48+GH13 (3): CAL15_04840 [ARP93766.1]; CAL15_06900 [ARP97325.1]; CAL15_06890 [ARP94135.1]
CBM50 (2): CAL15_14045 [ARP95408.1]; CAL15_05640 [ARP93914.1]